A KEGG organism pathway
Organism: Nitrosomonas sp. AL212 (Prokaryotes > Bacteria > Betaproteobacteria > Nitrosomonas)
Projected from a reference pathway through KEGG orthologs, so not all of it need apply to this organism.

Genes:
NAL212_0497: single-stranded-DNA-specific exonuclease RecJ [K07462; EC 3.1.-.-]
NAL212_0698: single-strand binding protein [K03111]
NAL212_2935: recA protein [K03553]
NAL212_1093: DNA polymerase I [K02335; EC 2.7.7.7]
NAL212_0517: Holliday junction ATP-dependent DNA helicase ruvA [K03550]
NAL212_0518: Holliday junction DNA helicase RuvB [K03551; EC 5.6.2.4]
NAL212_0516: Crossover junction endodeoxyribonuclease ruvC [K01159; EC 3.1.21.10]
NAL212_1861: ATP-dependent DNA helicase RecG [K03655; EC 5.6.2.4]
NAL212_1467: DNA polymerase III, alpha subunit [K02337; EC 2.7.7.7]
NAL212_0166: DNA polymerase III, beta subunit [K02338; EC 2.7.7.7]
NAL212_1618: DNA polymerase III, subunits gamma and tau [K02343; EC 2.7.7.7]
NAL212_0259: DNA polymerase III, delta subunit [K02340; EC 2.7.7.7]
NAL212_2351: DNA polymerase III, delta prime subunit [K02341; EC 2.7.7.7]
NAL212_2527: DNA polymerase III, epsilon subunit [K02342; EC 2.7.7.7]
NAL212_2798: DNA polymerase III, epsilon subunit [K02342; EC 2.7.7.7]
NAL212_2233: DNA polymerase III chi subunit HolC [K02339; EC 2.7.7.7]
NAL212_1943: primosomal protein N' [K04066; EC 5.6.2.4]
NAL212_0577: single-strand binding protein/Primosomal replication protein n [K02686]

Name of this pathway: Homologous recombination - Nitrosomonas sp. AL212
KEGG pathway nit03440
Class: Genetic Information Processing > Replication and repair

Homologous recombination (HR) is essential for the accurate repair of DNA double-strand breaks (DSBs), potentially lethal lesions. HR takes place in the late S-G2 phase of the cell cycle and involves the generation of a single-stranded region of DNA, followed by strand invasion, formation of a Holliday junction, DNA synthesis using the intact strand as a template, branch migration and resolution. It is investigated that RecA/Rad51 family proteins play a central role. The breast cancer susceptibility protein Brca2 and the RecQ helicase BLM (Bloom syndrome mutated) are tumor suppressors that maintain genome integrity, at least in part, through HR.
